One subsystem of AGORA2 Eggerthella lenta 14A, a genome-scale metabolic model of Eggerthella lenta 14A, version 2.01: 21 reactions and 20 genes.

reaction | equation | compartment | EC | gene rule | PMID
5-Formyltetrahydrofolate:L-glutamate N-formiminotransferase | 5-formyltetrahydrofolate(2-) + L-glutamate <=> H+ + N-Formyl-L-glutamate + 5,6,7,8-Tetrahydrofolate | cytosol | - | Eggerthella_lenta_14A.CDS.1707_CDS or Eggerthella_lenta_14A.CDS.1707 | -
TetrahydrofolateL-glutamate gamma-ligase (ADP-forming) | ATP + L-glutamate + 5,6,7,8-Tetrahydrofolate => ADP + H+ + phosphate + Tetrahydrofolyl-[Glu](2) | cytosol | 6.3.2.17 | (Eggerthella_lenta_14A.CDS.1255_CDS or Eggerthella_lenta_14A.CDS.1255) and (Eggerthella_lenta_14A.CDS.1255_CDS or Eggerthella_lenta_14A.CDS.1255) | -
Formate-Tetrahydrofolate Ligase | ATP + Formate + 5,6,7,8-Tetrahydrofolate => 10-Formyltetrahydrofolate + ADP + phosphate | cytosol | 6.3.2.17 | Eggerthella_lenta_14A.CDS.2686_CDS or Eggerthella_lenta_14A.CDS.2686 | -
Folylpolyglutamate Synthetase (10Fthf) | 10-Formyltetrahydrofolate + ATP + 4 L-glutamate => 10-formyltetrahydrofolate-[Glu](5) + ADP + 3 H2O + H+ + phosphate | cytosol | 6.3.2.17 | (Eggerthella_lenta_14A.CDS.1255 or Eggerthella_lenta_14A.CDS.1255_CDS) and (Eggerthella_lenta_14A.CDS.1255_CDS or Eggerthella_lenta_14A.CDS.1255) | -
Methenyltetrahydrofolate Cyclohydrolase | H2O + 5,10-Methenyltetrahydrofolate <=> 10-Formyltetrahydrofolate + H+ | cytosol | 3.5.4.9 | (Eggerthella_lenta_14A.CDS.2686 or Eggerthella_lenta_14A.CDS.2686_CDS) or ((Eggerthella_lenta_14A.CDS.2690_CDS or Eggerthella_lenta_14A.CDS.2690) and (Eggerthella_lenta_14A.CDS.2690_CDS or Eggerthella_lenta_14A.CDS.2690)) | -
Glutamate formiminotransferase (EC 2.1.2.5) @ Glutamate formyltransferase | 5-Formiminotetrahydrofolate + L-glutamate <=> N-Formimidoyl-L-glutamate + H+ + 5,6,7,8-Tetrahydrofolate | cytosol | 2.1.2.5 | Eggerthella_lenta_14A.CDS.1707 or Eggerthella_lenta_14A.CDS.1707_CDS | -
Glycine Cleavage System | Glycine + NAD+ + 5,6,7,8-Tetrahydrofolate => CO2 + 5,10-Methylenetetrahydrofolate + NADH + Ammonium | cytosol | 2.1.2.10 | Eggerthella_lenta_14A.CDS.3455 or Eggerthella_lenta_14A.CDS.3455_CDS | -
Methylenetetrahydrofolate Dehydrogenase (NADP) | 5,10-Methylenetetrahydrofolate + NADP+ <=> 5,10-Methenyltetrahydrofolate + NADPH | cytosol | 1.5.1.5 | (Eggerthella_lenta_14A.CDS.2690_CDS or Eggerthella_lenta_14A.CDS.2690) and (Eggerthella_lenta_14A.CDS.2690 or Eggerthella_lenta_14A.CDS.2690_CDS) | -
aminomethyltransferase | 5-formyltetrahydrofolate(2-) + H+ <=> H2O + 5,10-Methenyltetrahydrofolate | cytosol | - | Eggerthella_lenta_14A.CDS.3455 or Eggerthella_lenta_14A.CDS.3455_CDS | -
Formiminotetrahydrofolate Cyclodeaminase (Ec 4.3.1.4) | 5-Formiminotetrahydrofolate + 2 H+ <=> 5,10-Methenyltetrahydrofolate + Ammonium | cytosol | 3.2.1.18 | Eggerthella_lenta_14A.CDS.2689 or Eggerthella_lenta_14A.CDS.2689_CDS | -
rxn03005 | N2-Formyl-N1-(5-phospho-D-ribosyl)glycinamide + 2 H+ + 5,6,7,8-Tetrahydrofolate <=> N1-(5-Phospho-D-ribosyl)glycinamide + H2O + 5,10-Methenyltetrahydrofolate | cytosol | - | Eggerthella_lenta_14A.CDS.3455 or Eggerthella_lenta_14A.CDS.3455_CDS | -
Meso-diaminopimelate D-dehydrogenase | meso-2,6-Diaminoheptanedioate + H2O + NADP+ <=> H+ + L-2-Amino-6-oxopimelate + NADPH + Ammonium | cytosol | 1.4.1.16 | Eggerthella_lenta_14A.CDS.3428 or Eggerthella_lenta_14A.CDS.3428_CDS | -
dihydropteroate synthase | 2-Amino-4-hydroxy-6-hydroxymethyl-7,8-dihydropteridine + 4-Aminobenzoate => Dihydropteroate + H2O | cytosol | 2.5.1.15 | Eggerthella_lenta_14A.CDS.2653_CDS or Eggerthella_lenta_14A.CDS.2653 | -
dihydrofolate synthase | ATP + Dihydropteroate + L-glutamate => ADP + 7,8-Dihydrofolate + H+ + phosphate | cytosol | 6.3.2.12 | (Eggerthella_lenta_14A.CDS.1255 or Eggerthella_lenta_14A.CDS.1255_CDS) and (Eggerthella_lenta_14A.CDS.1255 or Eggerthella_lenta_14A.CDS.1255_CDS) | -
dihydropteroate synthase | 2-Amino-4-hydroxy-6-hydroxymethyl-7,8-dihydropteridine diphosphate + 4-Aminobenzoate => Dihydropteroate + Diphosphate | cytosol | 2.5.1.15 | Eggerthella_lenta_14A.CDS.2653 or Eggerthella_lenta_14A.CDS.2653_CDS | -
tetrahydrofolate NADP oxidoreductase, reversed | Folate + H+ + 2 NADPH => 2 NADP+ + 5,6,7,8-Tetrahydrofolate | cytosol | 1.5.1.3 | - | -
5-Formethyltetrahydrofolate Cyclo-Ligase | 5-formyltetrahydrofolate(2-) + ATP => ADP + 5,10-Methenyltetrahydrofolate + phosphate | cytosol | 6.3.3.2 | Eggerthella_lenta_14A.CDS.2210_CDS or Eggerthella_lenta_14A.CDS.2210 | -
GTP 7, 8-8, 9-Dihydrolase | GTP + H2O => Formamidopyrimidine nucleoside triphosphate | cytosol | 3.5.4.16 | Eggerthella_lenta_14A.CDS.2325_CDS or Eggerthella_lenta_14A.CDS.2325 | -
Formamidopyrimidine Nucleoside Triphosphate 7, 8-8, 9-Dihydrolase | Formamidopyrimidine nucleoside triphosphate + H2O => 2,5-Diaminopyrimidine nucleoside triphosphate + Formate + H+ | cytosol | 3.5.4.16 | Eggerthella_lenta_14A.CDS.2325_CDS or Eggerthella_lenta_14A.CDS.2325 | -
GTP 7, 8-8, 9-Dihydrolase | 2,5-Diaminopyrimidine nucleoside triphosphate => 2,5-Diamino-6-(5-triphosphoryl-3,4-trihydroxy-2-oxopentyl)- amino-4-oxopyrimidine | cytosol | 3.5.4.16 | Eggerthella_lenta_14A.CDS.2325 or Eggerthella_lenta_14A.CDS.2325_CDS | -
2-Amino-4-Hydroxy-6- (Erythro-1, 2, 3-Trihydroxypropyl) Dihydropteridine Triphosphate 7, 8-8, 9-Dihydrolase | 7,8-dihydroneopterin 3-triphosphate(4-) + H2O => 2,5-Diamino-6-(5-triphosphoryl-3,4-trihydroxy-2-oxopentyl)- amino-4-oxopyrimidine | cytosol | 3.5.4.16 | Eggerthella_lenta_14A.CDS.2325 or Eggerthella_lenta_14A.CDS.2325_CDS | -

Genes: Eggerthella_lenta_14A.CDS.1707_CDS, Eggerthella_lenta_14A.CDS.1707, Eggerthella_lenta_14A.CDS.3428, Eggerthella_lenta_14A.CDS.3428_CDS, Eggerthella_lenta_14A.CDS.1255, Eggerthella_lenta_14A.CDS.1255_CDS, Eggerthella_lenta_14A.CDS.2653_CDS, Eggerthella_lenta_14A.CDS.2653, Eggerthella_lenta_14A.CDS.3455, Eggerthella_lenta_14A.CDS.3455_CDS, Eggerthella_lenta_14A.CDS.2689, Eggerthella_lenta_14A.CDS.2689_CDS, Eggerthella_lenta_14A.CDS.2210_CDS, Eggerthella_lenta_14A.CDS.2210, Eggerthella_lenta_14A.CDS.2686_CDS, Eggerthella_lenta_14A.CDS.2686, Eggerthella_lenta_14A.CDS.2690_CDS, Eggerthella_lenta_14A.CDS.2690, Eggerthella_lenta_14A.CDS.2325_CDS, Eggerthella_lenta_14A.CDS.2325

Subsystem: Folate metabolism